Purine biosynthesis in Cryptobacterium curtum DSM 15641

Genome GCF_000023845.1 (Actinomycetota); 14 of 20 orthologous groups present.

- PurF, Glutamine phosphoribosylpyrophosphate amidotransferase (COG0034; EC 2.4.2.14): CCUR_RS02085 (WP_012802831.1, 496 aa)
- PurD, Phosphoribosylamine-glycine ligase (COG0151; EC 6.3.4.13): CCUR_RS05715 (WP_015778702.1, 430 aa)
- PurN, Folate-dependent phosphoribosylglycinamide formyltransferase (COG0299; EC 2.1.2.2): CCUR_RS02095 (WP_012802833.1, 212 aa)
- PurL1, Phosphoribosylformylglycinamidine (FGAM) synthase, synthetase domain (COG0046; EC 6.3.5.3): CCUR_RS06820 (WP_015778910.1, 1254 aa)
- PurL2, Phosphoribosylformylglycinamidine (FGAM) synthase, glutamine amidotransferase domain (COG0047; EC 6.3.5.3): CCUR_RS06820 (WP_015778910.1, 1254 aa)
- PurM, Phosphoribosylaminoimidazole (AIR) synthetase (COG0150; EC 6.3.3.1): CCUR_RS02090 (WP_012802832.1, 411 aa)
- PurE, Phosphoribosylcarboxyaminoimidazole (NCAIR) mutase (COG0041; EC 5.4.99.18): CCUR_RS01235 (WP_012802668.1, 155 aa)
- PurC, Phosphoribosylaminoimidazole-succinocarboxamide (SAICAR) synthase (COG0152; EC 6.3.2.6): CCUR_RS05805 (WP_015778717.1, 290 aa)
- PurB, Adenylosuccinate lyase (COG0015; EC 4.3.2.2): CCUR_RS00630 (WP_012802551.1, 447 aa)
- PurH, Phosphoribosylaminoimidazolecarboxamide formyltransferase (AICAR transformylase) (COG0138; EC 2.1.2.3): CCUR_RS02105 (WP_012802835.1, 566 aa)
- PurA, Adenylosuccinate synthase (COG0104; EC 6.3.4.4): CCUR_RS05720 (WP_015778703.1, 434 aa)
- GuaB, IMP dehydrogenase/GMP reductase (COG0516; EC 1.1.1.205): CCUR_RS00885 (WP_012802601.1, 505 aa)
- GuaA1, GMP synthase, glutamine amidotransferase domain (COG0518; EC 6.3.5.2): CCUR_RS05075 (WP_012803403.1, 530 aa)
- GuaA2, GMP synthase, PP-ATPase domain/subunit (COG0519; EC 6.3.5.2): CCUR_RS05075 (WP_012803403.1, 530 aa)
Not found in this genome: PurT (COG0027), PurU (COG0788), PurS (COG1828), PurK (COG0026), PurP (COG1759), PurO (COG3363)
